Organism: Oricola thermophila. Proteins placed by automatic annotation (unreviewed entries).

Sub-pathway: (S)-tetrahydrodipicolinate from L-aspartate
Step 1 of 4: aspartate kinase (EC 2.7.2.4). Genes: HTY61_17995 (A0A6N1VH00)
  L-aspartate + ATP = 4-phospho-L-aspartate + ADP [RHEA:23776]
Step 2 of 4: aspartate-semialdehyde dehydrogenase (EC 1.2.1.11). Genes: asd (HTY61_16065, A0A6N1VGE3)
  L-aspartate 4-semialdehyde + phosphate + NADP(+) = 4-phospho-L-aspartate + NADPH + H(+) [RHEA:24284]
Step 3 of 4: 4-hydroxy-tetrahydrodipicolinate synthase (EC 4.3.3.7). Genes: dapA (HTY61_08510, A0A6N1VBU9), dapA (HTY61_11310, A0A6N1VDN0)
  L-aspartate 4-semialdehyde + pyruvate = (2S,4S)-4-hydroxy-2,3,4,5-tetrahydrodipicolinate + H2O + H(+) [RHEA:34171]
Step 4 of 4: 4-hydroxy-tetrahydrodipicolinate reductase (EC 1.17.1.8). Genes: dapB (HTY61_15590, A0A6N1VH21)
  (S)-2,3,4,5-tetrahydrodipicolinate + NADP(+) + H2O = (2S,4S)-4-hydroxy-2,3,4,5-tetrahydrodipicolinate + NADPH + H(+) [RHEA:35331]
  (S)-2,3,4,5-tetrahydrodipicolinate + NAD(+) + H2O = (2S,4S)-4-hydroxy-2,3,4,5-tetrahydrodipicolinate + NADH + H(+) [RHEA:35323]

Sub-pathway: LL-2,6-diaminopimelate from (S)-tetrahydrodipicolinate (succinylase route)
Step 1 of 3: 2,3,4,5-tetrahydropyridine-2,6-dicarboxylate N-succinyltransferase (EC 2.3.1.117). Genes: dapD (HTY61_13595, A0A6N1VJK7)
  (S)-2,3,4,5-tetrahydrodipicolinate + succinyl-CoA + H2O = (S)-2-succinylamino-6-oxoheptanedioate + CoA [RHEA:17325]
Step 3 of 3: succinyl-diaminopimelate desuccinylase (EC 3.5.1.18). Genes: HTY61_11320 (A0A6N1VIQ2), dapE (HTY61_13610, A0A6N1VMK7)
  N-succinyl-(2S,6S)-2,6-diaminopimelate + H2O = (2S,6S)-2,6-diaminopimelate + succinate [RHEA:22608]

Sub-pathway: DL-2,6-diaminopimelate from LL-2,6-diaminopimelate
Step 1 of 1: diaminopimelate epimerase (EC 5.1.1.7). Genes: dapF (HTY61_16530, A0A6N1VKK5)
  (2S,6S)-2,6-diaminopimelate = meso-2,6-diaminopimelate [RHEA:15393]

Sub-pathway: L-lysine from DL-2,6-diaminopimelate
Step 1 of 1: diaminopimelate decarboxylase (EC 4.1.1.20). Genes: lysA (HTY61_17550, A0A6N1VL44)
  meso-2,6-diaminopimelate + H(+) = L-lysine + CO2 [RHEA:15101]

Pathway: L-lysine biosynthesis via DAP pathway (amino-acid biosynthesis) in Oricola thermophila.
